AGORA2 Lachnospiraceae nov ERR2221266: Histidine metabolism
Organism: Lachnospiraceae nov ERR2221266
10 reactions and 11 genes.
Reactions are grouped by the subsystem they have in other AGORA2 strains.

1. ATP phosphoribosyltransferase (ATPPRT), EC 2.4.2.17
   ATP + 5-Phospho-alpha-D-ribose 1-diphosphate => Diphosphate + 1-(5-Phosphoribosyl)-ATP  (cytoplasm)
   Genes: ERR2221266.contigs.RAST.CDS.548 or (ERR2221266.contigs.RAST.CDS.549 and unknown gene)
   MetaNetX MNXR68424

2. phosphoribosyl-ATP pyrophosphatase (PRATPP), EC 3.6.1.31
   Water + 1-(5-Phosphoribosyl)-ATP => proton + Diphosphate + 1-(5-Phosphoribosyl)-AMP  (cytoplasm)
   Genes: ERR2221266.contigs.RAST.CDS.545 and ERR2221266.contigs.RAST.CDS.545
   MetaNetX MNXR4426

3. phosphoribosyl-AMP cyclohydrolase (PRAMPC), EC 3.5.4.19
   Water + 1-(5-Phosphoribosyl)-AMP => 1-(5-Phosphoribosyl)-5-[(5-phosphoribosylamino)methylideneamino]imidazole-4-carboxamide  (cytoplasm)
   Genes: ERR2221266.contigs.RAST.CDS.545 and ERR2221266.contigs.RAST.CDS.545
   MetaNetX MNXR4424

4. 1-(5-phosphoribosyl)-5-[(5-phosphoribosylamino)methylideneamino)imidazole-4-carboxamide isomerase (PRMICI), EC 5.3.1.16
   1-(5-Phosphoribosyl)-5-[(5-phosphoribosylamino)methylideneamino]imidazole-4-carboxamide <=> 5-[(5-phospho-1-deoxyribulos-1-ylamino)methylideneamino]-1-(5-phosphoribosyl)imidazole-4-carboxamide  (cytoplasm)
   Genes: ERR2221266.contigs.RAST.CDS.1684 or ERR2221266.contigs.RAST.CDS.545
   MetaNetX MNXR4439

5. Imidazole-glycerol-3-phosphate synthase (IG3PS), EC 2.4.2.-
   L-glutamine + 5-[(5-phospho-1-deoxyribulos-1-ylamino)methylideneamino]-1-(5-phosphoribosyl)imidazole-4-carboxamide => 5-Amino-1-(5-Phospho-D-ribosyl)imidazole-4-carboxamide + D-erythro-1-(Imidazol-4-yl)glycerol 3-phosphate + L-glutamate + proton  (cytoplasm)
   Genes: ERR2221266.contigs.RAST.CDS.1375 and ERR2221266.contigs.RAST.CDS.1376
   MetaNetX MNXR31741

6. imidazoleglycerol-phosphate dehydratase (IGPDH), EC 4.2.1.19
   D-erythro-1-(Imidazol-4-yl)glycerol 3-phosphate => Water + 3-(Imidazol-4-yl)-2-oxopropyl phosphate  (cytoplasm)
   Genes: ERR2221266.contigs.RAST.CDS.546
   MetaNetX MNXR3090

7. Histidinol-phosphate aminotransferase (EC 2.6.1.9) (HSTPTr)
   2-Oxoglutarate + L-Histidinol phosphate <=> L-glutamate + 3-(Imidazol-4-yl)-2-oxopropyl phosphate  (cytoplasm)
   Genes: (ERR2221266.contigs.RAST.CDS.1257 or ERR2221266.contigs.RAST.CDS.43) and unknown gene
   MetaNetX MNXR31722

8. histidinol-phosphatase (HISTP), EC 3.1.3.15
   Water + L-Histidinol phosphate => L-Histidinol + hydrogenphosphate  (cytoplasm)
   Genes: ERR2221266.contigs.RAST.CDS.1594
   MetaNetX MNXR2969

9. L-histidinol:NAD+ oxidoreductase (HISTDOX)
   L-Histidinol + Nicotinamide adenine dinucleotide <=> proton + L-Histidinal + Nicotinamide adenine dinucleotide - reduced  (cytoplasm)
   Genes: ERR2221266.contigs.RAST.CDS.547
   MetaNetX MNXR58251

10. L-histidinal:NAD+ oxidoreductase (HISTLOX)
   Water + L-Histidinal + Nicotinamide adenine dinucleotide => 2 proton + L-histidine + Nicotinamide adenine dinucleotide - reduced  (cytoplasm)
   Genes: ERR2221266.contigs.RAST.CDS.547
   MetaNetX MNXR59227

Genes: ERR2221266.contigs.RAST.CDS.548, ERR2221266.contigs.RAST.CDS.549, ERR2221266.contigs.RAST.CDS.547, ERR2221266.contigs.RAST.CDS.1594, ERR2221266.contigs.RAST.CDS.1257, ERR2221266.contigs.RAST.CDS.43, ERR2221266.contigs.RAST.CDS.1375, ERR2221266.contigs.RAST.CDS.1376, ERR2221266.contigs.RAST.CDS.546, ERR2221266.contigs.RAST.CDS.545, ERR2221266.contigs.RAST.CDS.1684